Lipoic acid metabolism - Verticillium dahliae
KEGG pathway vda00785
Organism: Verticillium dahliae (Eukaryotes > Fungi > Ascomycetes > Sordariomycetes)
Derived from the reference map by orthology, which does not show that the pathway is active here.
Class: Metabolism > Metabolism of cofactors and vitamins

## Pyruvate oxidation, pyruvate => acetyl-CoA (module M00307, complete in this genome)
1. Pyruvate + Thiamin diphosphate => 2-(alpha-Hydroxyethyl)thiamine diphosphate. Pyruvate + Thiamin diphosphate <=> 2-(alpha-Hydroxyethyl)thiamine diphosphate + CO2 (R00014, EC 1.2.4.1). Catalysed by pyruvate dehydrogenase E1 component subunit alpha: VDAG_06356; pyruvate dehydrogenase E1 component subunit beta: VDAG_01642.
2. 2-(alpha-Hydroxyethyl)thiamine diphosphate + Enzyme N6-(lipoyl)lysine <=> [Dihydrolipoyllysine-residue acetyltransferase] S-acetyldihydrolipoyllysine + Thiamin diphosphate (R03270, EC 1.2.4.1). Catalysed by pyruvate dehydrogenase E1 component subunit alpha: VDAG_06356; pyruvate dehydrogenase E1 component subunit beta: VDAG_01642.
3. [Dihydrolipoyllysine-residue acetyltransferase] S-acetyldihydrolipoyllysine => Acetyl-CoA + Enzyme N6-(dihydrolipoyl)lysine. Acetyl-CoA + Enzyme N6-(dihydrolipoyl)lysine <=> CoA + [Dihydrolipoyllysine-residue acetyltransferase] S-acetyldihydrolipoyllysine (R02569, EC 2.3.1.12). Catalysed by pyruvate dehydrogenase E2 component (dihydrolipoyllysine-residue acetyltransferase): VDAG_08164.
* Alternative to steps 1-3: Pyruvate => Acetyl-CoA. Pyruvate + CoA + NAD+ <=> Acetyl-CoA + CO2 + NADH + H+ (R00209, EC 1.2.1.104). Catalysed by pyruvate dehydrogenase E1 component subunit alpha: VDAG_06356; pyruvate dehydrogenase E1 component subunit beta: VDAG_01642; dihydrolipoyl dehydrogenase: VDAG_09433; pyruvate dehydrogenase E2 component (dihydrolipoyllysine-residue acetyltransferase): VDAG_08164.
4. Enzyme N6-(dihydrolipoyl)lysine <=> Enzyme N6-(lipoyl)lysine. Enzyme N6-(dihydrolipoyl)lysine + NAD+ <=> Enzyme N6-(lipoyl)lysine + NADH + H+ (R07618, EC 1.8.1.4). Catalysed by dihydrolipoyl dehydrogenase: VDAG_09433.

## Glycine cleavage system (module M00621, complete in this genome)
1. Glycine + Lipoylprotein <=> [Protein]-S8-aminomethyldihydrolipoyllysine + CO2 (R03425, EC 1.4.4.2). Catalysed by glycine cleavage system P protein (glycine dehydrogenase): VDAG_02727.
2. [Protein]-S8-aminomethyldihydrolipoyllysine + Tetrahydrofolate <=> Dihydrolipoylprotein + 5,10-Methylenetetrahydrofolate + Ammonia (R04125, EC 2.1.2.10). Catalysed by glycine cleavage system T protein (aminomethyltransferase): VDAG_08790.
3. Dihydrolipoylprotein <=> Lipoylprotein. Dihydrolipoylprotein + NAD+ <=> Lipoylprotein + NADH + H+ (R03815, EC 1.8.1.4). Catalysed by dihydrolipoyl dehydrogenase: VDAG_09433.
4. From the substrate of step 2: Glycine + Tetrahydrofolate => Ammonia + 5,10-Methylenetetrahydrofolate. Glycine + Tetrahydrofolate + NAD+ <=> 5,10-Methylenetetrahydrofolate + Ammonia + CO2 + NADH + H+ (R01221, EC 1.4.1.27). Catalysed by glycine cleavage system P protein (glycine dehydrogenase): VDAG_02727; dihydrolipoyl dehydrogenase: VDAG_09433; glycine cleavage system T protein (aminomethyltransferase): VDAG_08790.

## Lipoic acid biosynthesis, eukaryotes, octanoyl-ACP => dihydrolipoyl-H (module M00882, complete in this genome)
1. Octanoyl-[acp] => [Glycine cleavage system H]-N6-octanoyl-L-lysine. Octanoyl-[acp] + Glycine cleavage system H <=> [Glycine cleavage system H]-N6-octanoyl-L-lysine + Acyl-carrier protein (R12428, EC 2.3.1.181). Catalysed by lipoyl(octanoyl) transferase 2: VDAG_02781.
2. [Glycine cleavage system H]-N6-octanoyl-L-lysine => Dihydrolipoylprotein. [Glycine cleavage system H]-N6-octanoyl-L-lysine + [Fe-S] cluster scaffold protein carrying a [4Fe-4S]2+ cluster + 2 S-Adenosyl-L-methionine + 2 Reduced [2Fe-2S] ferredoxin + 8 H+ <=> Dihydrolipoylprotein + [Fe-S] cluster scaffold protein + 2 Hydrogen sulfide + 4 Fe2+ + 2 L-Methionine + 2 5'-Deoxyadenosine + 2 Oxidized [2Fe-2S] ferredoxin (R12424, EC 2.8.1.8). Catalysed by lipoyl synthase: VDAG_02815.

## Further reactions
* [Lipoyl-carrier protein E2]-N6-octanoyl-L-lysine => Enzyme N6-(dihydrolipoyl)lysine. [Lipoyl-carrier protein E2]-N6-octanoyl-L-lysine + [Fe-S] cluster scaffold protein carrying a [4Fe-4S]2+ cluster + 2 S-Adenosyl-L-methionine + 2 Reduced [2Fe-2S] ferredoxin + 8 H+ <=> Enzyme N6-(dihydrolipoyl)lysine + [Fe-S] cluster scaffold protein + 2 Hydrogen sulfide + 4 Fe2+ + 2 L-Methionine + 2 5'-Deoxyadenosine + 2 Oxidized [2Fe-2S] ferredoxin (R12423, EC 2.8.1.8). Catalysed by lipoyl synthase: VDAG_02815.
* Links Enzyme N6-(dihydrolipoyl)lysine + 2-Methylpropanoyl-CoA and [Dihydrolipoyllysine-residue (2-methylpropanoyl)transferase] S-(2-methylpropanoyl)dihydrolipoyllysine. 2-Methylpropanoyl-CoA + Enzyme N6-(dihydrolipoyl)lysine <=> CoA + [Dihydrolipoyllysine-residue (2-methylpropanoyl)transferase] S-(2-methylpropanoyl)dihydrolipoyllysine (R02662, EC 2.3.1.168). Catalysed by 2-oxoisovalerate dehydrogenase E2 component (dihydrolipoyl transacylase): VDAG_04361.
* Links Enzyme N6-(dihydrolipoyl)lysine + (S)-2-Methylbutanoyl-CoA and [Dihydrolipoyllysine-residue (2-methylpropanoyl)transferase] S-(2-methylbutanoyl)dihydrolipoyllysine. (S)-2-Methylbutanoyl-CoA + Enzyme N6-(dihydrolipoyl)lysine <=> CoA + [Dihydrolipoyllysine-residue (2-methylpropanoyl)transferase] S-(2-methylbutanoyl)dihydrolipoyllysine (R03174, EC 2.3.1.168). Catalysed by 2-oxoisovalerate dehydrogenase E2 component (dihydrolipoyl transacylase): VDAG_04361.
* Links Enzyme N6-(dihydrolipoyl)lysine + 3-Methylbutanoyl-CoA and [Dihydrolipoyllysine-residue (2-methylpropanoyl)transferase] S-(3-methylbutanoyl)dihydrolipoyllysine. 3-Methylbutanoyl-CoA + Enzyme N6-(dihydrolipoyl)lysine <=> CoA + [Dihydrolipoyllysine-residue (2-methylpropanoyl)transferase] S-(3-methylbutanoyl)dihydrolipoyllysine (R04097, EC 2.3.1.168). Catalysed by 2-oxoisovalerate dehydrogenase E2 component (dihydrolipoyl transacylase): VDAG_04361.
* 2-Oxoglutarate + Thiamin diphosphate => 3-Carboxy-1-hydroxypropyl-ThPP. 2-Oxoglutarate + Thiamin diphosphate <=> 3-Carboxy-1-hydroxypropyl-ThPP + CO2 (R00621, EC 1.2.4.2). Catalysed by 2-oxoglutarate dehydrogenase E1 component: VDAG_10018.
* 3-Carboxy-1-hydroxypropyl-ThPP + Enzyme N6-(lipoyl)lysine <=> [Dihydrolipoyllysine-residue succinyltransferase] S-succinyldihydrolipoyllysine + Thiamin diphosphate (R03316, EC 1.2.4.2). Catalysed by 2-oxoglutarate dehydrogenase E1 component: VDAG_10018.
* Links Thiamin diphosphate + 3-Methyl-2-oxobutanoic acid and 2-Methyl-1-hydroxypropyl-ThPP. 3-Methyl-2-oxobutanoic acid + Thiamin diphosphate <=> 2-Methyl-1-hydroxypropyl-ThPP + CO2 (R07599, EC 1.2.4.4). Catalysed by 2-oxoisovalerate dehydrogenase E1 component subunit alpha: VDAG_05481; 2-oxoisovalerate dehydrogenase E1 component subunit beta: VDAG_01575.
* Links 2-Methyl-1-hydroxypropyl-ThPP + Enzyme N6-(lipoyl)lysine and Thiamin diphosphate + [Dihydrolipoyllysine-residue (2-methylpropanoyl)transferase] S-(2-methylpropanoyl)dihydrolipoyllysine. 2-Methyl-1-hydroxypropyl-ThPP + Enzyme N6-(lipoyl)lysine <=> [Dihydrolipoyllysine-residue (2-methylpropanoyl)transferase] S-(2-methylpropanoyl)dihydrolipoyllysine + Thiamin diphosphate (R07600, EC 1.2.4.4). Catalysed by 2-oxoisovalerate dehydrogenase E1 component subunit alpha: VDAG_05481; 2-oxoisovalerate dehydrogenase E1 component subunit beta: VDAG_01575.
* Links Thiamin diphosphate + 4-Methyl-2-oxopentanoate and 3-Methyl-1-hydroxybutyl-ThPP. 4-Methyl-2-oxopentanoate + Thiamin diphosphate <=> 3-Methyl-1-hydroxybutyl-ThPP + CO2 (R07601, EC 1.2.4.4). Catalysed by 2-oxoisovalerate dehydrogenase E1 component subunit alpha: VDAG_05481; 2-oxoisovalerate dehydrogenase E1 component subunit beta: VDAG_01575.
* Links 3-Methyl-1-hydroxybutyl-ThPP + Enzyme N6-(lipoyl)lysine and Thiamin diphosphate + [Dihydrolipoyllysine-residue (2-methylpropanoyl)transferase] S-(3-methylbutanoyl)dihydrolipoyllysine. 3-Methyl-1-hydroxybutyl-ThPP + Enzyme N6-(lipoyl)lysine <=> [Dihydrolipoyllysine-residue (2-methylpropanoyl)transferase] S-(3-methylbutanoyl)dihydrolipoyllysine + Thiamin diphosphate (R07602, EC 1.2.4.4). Catalysed by 2-oxoisovalerate dehydrogenase E1 component subunit alpha: VDAG_05481; 2-oxoisovalerate dehydrogenase E1 component subunit beta: VDAG_01575.
* Links Thiamin diphosphate + (S)-3-Methyl-2-oxopentanoic acid and 2-Methyl-1-hydroxybutyl-ThPP. (S)-3-Methyl-2-oxopentanoic acid + Thiamin diphosphate <=> 2-Methyl-1-hydroxybutyl-ThPP + CO2 (R07603, EC 1.2.4.4). Catalysed by 2-oxoisovalerate dehydrogenase E1 component subunit alpha: VDAG_05481; 2-oxoisovalerate dehydrogenase E1 component subunit beta: VDAG_01575.
* Links 2-Methyl-1-hydroxybutyl-ThPP + Enzyme N6-(lipoyl)lysine and Thiamin diphosphate + [Dihydrolipoyllysine-residue (2-methylpropanoyl)transferase] S-(2-methylbutanoyl)dihydrolipoyllysine. 2-Methyl-1-hydroxybutyl-ThPP + Enzyme N6-(lipoyl)lysine <=> [Dihydrolipoyllysine-residue (2-methylpropanoyl)transferase] S-(2-methylbutanoyl)dihydrolipoyllysine + Thiamin diphosphate (R07604, EC 1.2.4.4). Catalysed by 2-oxoisovalerate dehydrogenase E1 component subunit alpha: VDAG_05481; 2-oxoisovalerate dehydrogenase E1 component subunit beta: VDAG_01575.
* [Dihydrolipoyllysine-residue succinyltransferase] S-glutaryldihydrolipoyllysine => Enzyme N6-(dihydrolipoyl)lysine + Glutaryl-CoA. Glutaryl-CoA + Enzyme N6-(dihydrolipoyl)lysine <=> CoA + [Dihydrolipoyllysine-residue succinyltransferase] S-glutaryldihydrolipoyllysine (R02571, EC 2.3.1.61). Catalysed by 2-oxoglutarate dehydrogenase E2 component (dihydrolipoamide succinyltransferase): VDAG_08861.
* [Dihydrolipoyllysine-residue succinyltransferase] S-succinyldihydrolipoyllysine => Succinyl-CoA + Enzyme N6-(dihydrolipoyl)lysine. Succinyl-CoA + Enzyme N6-(dihydrolipoyl)lysine <=> CoA + [Dihydrolipoyllysine-residue succinyltransferase] S-succinyldihydrolipoyllysine (R02570, EC 2.3.1.61). Catalysed by 2-oxoglutarate dehydrogenase E2 component (dihydrolipoamide succinyltransferase): VDAG_08861.

## Other genes on the map
* VDAG_07696: lipoate-protein ligase

## Modules complete in this genome
* Glycine cleavage system (M00621)
* Pyruvate oxidation, pyruvate => acetyl-CoA (M00307)
* Lipoic acid biosynthesis, eukaryotes, octanoyl-ACP => dihydrolipoyl-H (M00882)
